# D-Amino acid metabolism - Photobacterium sp. CCB-ST2H9
KEGG pathway phot00470
Organism: Photobacterium sp. CCB-ST2H9 (Prokaryotes > Bacteria > other Gammaproteobacteria > Photobacterium)
Genes are placed on KEGG's reference pathway by orthology. The organism may not use every step.
Only part of this genome's gene assignments is listed here.
Class: Metabolism > Metabolism of other amino acids

[Reactions]
  L-Arginine <=> D-Arginine (R00567, EC 5.1.1.10). Catalysed by amino-acid racemase: L4174_009575; amino-acid racemase: alr (L4174_015285).
  L-Alanine <=> D-Alanine (R00401, EC 5.1.1.1). Catalysed by alanine racemase: alr (L4174_015040).
  D-Alanine => D-Alanyl-D-alanine. ATP + 2 D-Alanine <=> ADP + Orthophosphate + D-Alanyl-D-alanine (R01150, EC 6.3.2.4). Catalysed by D-alanine-D-alanine ligase: L4174_018805.
  L-Glutamine <=> D-Glutamine (R00579, EC 5.1.1.10). Catalysed by amino-acid racemase: L4174_009575; amino-acid racemase: alr.
  D-Glutamine => D-Glutamate. D-Glutamine + H2O <=> D-Glutamate + Ammonia (R01579, EC 3.5.1.2). Catalysed by glutaminase: glsB (L4174_002385).
  D-Glutamate => UDP-N-acetylmuramoyl-L-alanyl-D-glutamate. ATP + UDP-N-acetylmuramoyl-L-alanine + D-Glutamate <=> ADP + Orthophosphate + UDP-N-acetylmuramoyl-L-alanyl-D-glutamate (R02783, EC 6.3.2.9). Catalysed by UDP-N-acetylmuramoylalanine--D-glutamate ligase: murD (L4174_002015).
  L-Glutamate <=> D-Glutamate (R00260, EC 5.1.1.3). Catalysed by glutamate racemase: murI (L4174_015720).
  L-Serine <=> D-Serine (R00589, EC 5.1.1.10). Catalysed by amino-acid racemase: L4174_009575; amino-acid racemase: alr.
  L-Ornithine <=> D-Ornithine (R00672, EC 5.1.1.10). Catalysed by amino-acid racemase: L4174_009575; amino-acid racemase: alr.
  L-Cysteine <=> D-Cysteine (R00903, EC 5.1.1.10). Catalysed by amino-acid racemase: L4174_009575; amino-acid racemase: alr.
  LL-2,6-Diaminoheptanedioate <=> meso-2,6-Diaminoheptanedioate (R02735, EC 5.1.1.7). Catalysed by diaminopimelate epimerase: dapF (L4174_016010).
  meso-2,6-Diaminoheptanedioate => L-Lysine. meso-2,6-Diaminoheptanedioate <=> L-Lysine + CO2 (R00451, EC 4.1.1.20). Catalysed by diaminopimelate decarboxylase: lysA (L4174_016015).
  L-Lysine <=> D-Lysine (R00460, EC 5.1.1.10). Catalysed by amino-acid racemase: L4174_009575; amino-acid racemase: alr.
